MapMan bin: Protein homeostasis > ubiquitin-proteasome system > ubiquitin-fold protein conjugation > MUB conjugation > ubiquitin-fold protein (MUB)
Species: Sorghum bicolor
Database: MapMan bin assignment (PLAZA 5.0)
Identifier: 19.2.2.5.1
Parent bin: Protein homeostasis > ubiquitin-proteasome system > ubiquitin-fold protein conjugation > MUB conjugation

Genes assigned to this bin (4):
LOC110434933, LOC8065511, LOC8066034, LOC8070985
